Organism: Variimorphobacter saccharofermentans. Proteins placed by automatic annotation (unreviewed entries).

Member: cysteine desulfurase (EC 2.8.1.7). Genes: nifS (H0486_05505, A0A839K083)
  (sulfur carrier)-H + L-cysteine = (sulfur carrier)-SH + L-alanine [RHEA:43892]

Pathway: iron-sulfur cluster biosynthesis (cofactor biosynthesis) in Variimorphobacter saccharofermentans.
